Lipid metabolism > lipid trafficking > endoplasmic reticulum-plastid lipid transfer > phospholipid transverse translocation > ALA-ALIS flippase complex > regulatory component ALIS
Zea mays, MapMan bin assignment (MapMan store resource 537)

Identifier: 5.7.3.1.1.2
Parent bin: Lipid metabolism > lipid trafficking > endoplasmic reticulum-plastid lipid transfer > phospholipid transverse translocation > ALA-ALIS flippase complex

Genes assigned to this bin (9):
- LOC100193072 (cell division control protein 50)
- LOC100273403 (Putative ALA-interacting subunit 2)
- LOC100280401 (uncharacterized LOC100280401)
- LOC100282354 (uncharacterized LOC100282354)
- LOC100283092 (cell division control protein 50)
- LOC100284477 (uncharacterized LOC100284477)
- LOC100384483 (ALA-interacting subunit 1)
- LOC103628328 (ALA-interacting subunit 3)
- LOC109939151 (uncharacterized LOC109939151)
